# Surf1
Organism: Mus musculus (translated from human by orthology)
Identifier: P09925
Protein name: Surfeit locus protein 1

Regulation collected from pathway and interaction resources:
Yy1 (Transcriptional repressor protein YY1) induces transcription of Surf1 [ExTRI, GEREDB, NTNU.Curated, SIGNOR, TRRUST, DoRothEA confidence D; PMID 10858544, 7607503, 8034020, 9278494]
Foxp3 (Forkhead box protein P3) regulates transcription of Surf1 [HTRIdb; PMID 20554955]
Myc (Myc proto-oncogene protein) induces transcription of Surf1 [ExTRI, NTNU.Curated, SIGNOR, TRRUST, DoRothEA confidence D; PMID 10858544]
Transcription factors without a cited paper, each regulates transcription of Surf1: Ets1 [PAZAR, RegNetwork, TRED, DoRothEA confidence A]